5-phospho-alpha-D-ribose 1-diphosphate biosynthesis in Brevundimonas bullata

Class: Metabolic intermediate biosynthesis. Proteins placed by automatic annotation (unreviewed entries).

Sub-pathway: 5-phospho-alpha-D-ribose 1-diphosphate from D-ribose 5-phosphate (route I)
Step 1 of 1: ribose-phosphate diphosphokinase (EC 2.7.6.1). Genes: prs (HNP32_002897, A0A7W7N576)
  D-ribose 5-phosphate + ATP = 5-phospho-alpha-D-ribose 1-diphosphate + AMP + H(+) [RHEA:15609]
